L-arginine degradation via ADI pathway in Amycolatopsis japonica

Class: Amino-acid degradation. Proteins placed by automatic annotation (unreviewed entries).

Sub-pathway: carbamoyl phosphate from L-arginine
Step 1 of 2: arginine deiminase (EC 3.5.3.6). Genes: arcA (AJAP_00775, A0A075UGI7)
  L-arginine + H2O = L-citrulline + NH4(+) [RHEA:19597]
